Pathway: Galactose metabolism - Flavobacterium crocinum
KEGG pathway fcr00052
Organism: Flavobacterium crocinum (Prokaryotes > Bacteria > Bacteroidota > Flavobacterium)
Genes are placed on KEGG's reference pathway by orthology. The organism may not use every step.
Class: Metabolism > Carbohydrate metabolism

Galactose degradation, Leloir pathway, galactose => alpha-D-glucose-1P (module M00632, complete in this genome)
(1) D-Galactose <=> alpha-D-Galactose (R10619, EC 5.1.3.3). Catalysed by aldose 1-epimerase: HYN56_05715, HYN56_05760, HYN56_15520.
(2) alpha-D-Galactose => alpha-D-Galactose 1-phosphate. ATP + alpha-D-Galactose <=> ADP + alpha-D-Galactose 1-phosphate (R01092, EC 2.7.1.6). Catalysed by galactokinase: galK (HYN56_05710), HYN56_13005.
(3) alpha-D-Galactose 1-phosphate + UDP-glucose <=> UDP-alpha-D-galactose + D-Glucose 1-phosphate. UDP-glucose + alpha-D-Galactose 1-phosphate <=> D-Glucose 1-phosphate + UDP-alpha-D-galactose (R00955, EC 2.7.7.12). Catalysed by UDPglucose--hexose-1-phosphate uridylyltransferase: HYN56_05705.
(4) UDP-alpha-D-galactose <=> UDP-glucose. UDP-glucose <=> UDP-alpha-D-galactose (R00291, EC 5.1.3.2). Catalysed by UDP-glucose 4-epimerase: HYN56_01755, galE (HYN56_09100).

Further reactions
  D-Tagatose 6-phosphate <=> D-Tagatose 1,6-bisphosphate. D-Tagatose 6-phosphate + ATP <=> D-Tagatose 1,6-bisphosphate + ADP (R03236, EC 2.7.1.11). Catalysed by 6-phosphofructokinase 1: pfkA (HYN56_22130).
  D-Tagatose 6-phosphate <=> D-Tagatose 1,6-bisphosphate. CTP + D-Tagatose 6-phosphate <=> CDP + D-Tagatose 1,6-bisphosphate (R03237, EC 2.7.1.11). Catalysed by 6-phosphofructokinase 1: pfkA.
  D-Tagatose 6-phosphate <=> D-Tagatose 1,6-bisphosphate. UTP + D-Tagatose 6-phosphate <=> UDP + D-Tagatose 1,6-bisphosphate (R03238, EC 2.7.1.11). Catalysed by 6-phosphofructokinase 1: pfkA.
  D-Tagatose 6-phosphate <=> D-Tagatose 1,6-bisphosphate. ITP + D-Tagatose 6-phosphate <=> IDP + D-Tagatose 1,6-bisphosphate (R03239, EC 2.7.1.11). Catalysed by 6-phosphofructokinase 1: pfkA.
  D-Galactose <=> D-Tagatose (R13545, EC 5.3.1.4). Catalysed by L-arabinose isomerase: HYN56_05755.
  Lactose => alpha-D-Glucose + D-Galactose. Lactose + H2O <=> alpha-D-Glucose + D-Galactose (R01678, EC 3.2.1.23). Catalysed by beta-galactosidase: HYN56_03875, HYN56_15130, HYN56_19345, HYN56_19595, HYN56_19720, HYN56_20260, HYN56_20265, HYN56_20400, HYN56_20690, HYN56_20790, HYN56_21550.
  Galactan => D-Galactose. Galactan + H2O <=> D-Galactose + Galactan (R01105, EC 3.2.1.23). Catalysed by beta-galactosidase: HYN56_03875, HYN56_15130, HYN56_19345, HYN56_19595, HYN56_19720, HYN56_20260, HYN56_20265, HYN56_20400, HYN56_20690, HYN56_20790, HYN56_21550; beta-galactosidase: HYN56_19565, HYN56_20125.
  alpha-D-Galactosyl-(1->3)-1D-myo-inositol <=> D-Galactose + myo-Inositol. alpha-D-Galactosyl-(1->3)-1D-myo-inositol + H2O <=> myo-Inositol + D-Galactose (R01194, EC 3.2.1.22). Catalysed by alpha-galactosidase: HYN56_20785, HYN56_24355.
  Raffinose => Sucrose. Raffinose + H2O <=> D-Galactose + Sucrose (R01103, EC 3.2.1.22). Catalysed by alpha-galactosidase: HYN56_20785, HYN56_24355.
  Sucrose => D-Glucose + D-Fructose. Sucrose + H2O <=> D-Fructose + D-Glucose (R00801, EC 3.2.1.20, 3.2.1.26). Catalysed by alpha-glucosidase: HYN56_03865, HYN56_18565, HYN56_19380, HYN56_19555, HYN56_21315, HYN56_24420; beta-fructofuranosidase: HYN56_16990, HYN56_19045.
  Raffinose => Melibiose. Raffinose + H2O <=> Melibiose + D-Fructose (R02410, EC 3.2.1.26). Catalysed by beta-fructofuranosidase: HYN56_16990, HYN56_19045.
  Melibiose => D-Galactose + D-Glucose. Melibiose + H2O <=> D-Galactose + D-Glucose (R01101, EC 3.2.1.22). Catalysed by alpha-galactosidase: HYN56_20785, HYN56_24355.
  Stachyose => D-Galactose + Raffinose. Stachyose + H2O <=> Raffinose + D-Galactose (R03634, EC 3.2.1.22). Catalysed by alpha-galactosidase: HYN56_20785, HYN56_24355.
  Stachyose => D-Gal alpha 1->6D-Gal alpha 1->6D-Glucose. Stachyose + H2O <=> D-Gal alpha 1->6D-Gal alpha 1->6D-Glucose + D-Fructose (R03635, EC 3.2.1.26). Catalysed by beta-fructofuranosidase: HYN56_16990, HYN56_19045.
  D-Gal alpha 1->6D-Gal alpha 1->6D-Glucose => Melibiose + D-Galactose. D-Gal alpha 1->6D-Gal alpha 1->6D-Glucose + H2O <=> D-Galactose + Melibiose (R05549, EC 3.2.1.22). Catalysed by alpha-galactosidase: HYN56_20785, HYN56_24355.
  D-Glucose 1-phosphate <=> alpha-D-Glucose 6-phosphate (R00959, EC 5.4.2.2). Catalysed by phosphoglucomutase: HYN56_00600.
  3-beta-D-Galactosyl-sn-glycerol <=> Glycerol + D-Galactose. 3-beta-D-Galactosyl-sn-glycerol + H2O <=> D-Galactose + Glycerol (R01104, EC 3.2.1.22). Catalysed by alpha-galactosidase: HYN56_20785, HYN56_24355.
  Epimelibiose <=> D-Mannose + D-Galactose. Epimelibiose + H2O <=> D-Mannose + D-Galactose (R01329, EC 3.2.1.22). Catalysed by alpha-galactosidase: HYN56_20785, HYN56_24355.
  Melibiitol <=> D-Sorbitol + D-Galactose. Melibiitol + H2O <=> D-Sorbitol + D-Galactose (R02926, EC 3.2.1.22). Catalysed by alpha-galactosidase: HYN56_20785, HYN56_24355.

Modules complete in this genome
  Galactose degradation, Leloir pathway, galactose => alpha-D-glucose-1P (M00632)
  UDP-Gal biosynthesis, Gal => UDP-Gal (M00554)
